A KEGG organism pathway
Organism: Nostoc sp. CENA543 (Prokaryotes > Bacteria > Cyanobacteriota > Nostoc)
Genes are placed on KEGG's reference pathway by orthology. The organism may not use every step.

Reactions
- dTDP-glucose => dTDP-4-oxo-6-deoxy-D-glucose. dTDP-glucose <=> dTDP-4-oxo-6-deoxy-D-glucose + H2O (R06513, EC 4.2.1.46). Catalysed by dTDP-glucose 4,6-dehydratase: rfbB (CLI64_19940).
- (S)-4-Hydroxymandelate => 4-Hydroxyphenylglyoxylate. (S)-4-Hydroxymandelate + Oxygen <=> 4-Hydroxyphenylglyoxylate + Hydrogen peroxide (R06633, EC 1.1.3.46). Catalysed by 4-hydroxymandelate oxidase: CLI64_13360.

The pathway described above: Biosynthesis of vancomycin group antibiotics - Nostoc sp. CENA543
KEGG pathway noe01055
Class: Metabolism > Metabolism of terpenoids and polyketides
